Target: Tbx15
Organism: Rattus norvegicus (translated from human by orthology)
Evidence: text mining, prediction, high-throughput screens or automatic expansion of pathway diagrams; not curated as such by hand
Identifier: D3ZJ07

Text-mined or predicted regulation:
1. Pdx1 (Pancreas/duodenum homeobox protein 1) induces transcription of Tbx15 [ExTRI; PMID 20962579]
2. Tbx15 induces transcription of Tbx15 [ExTRI; PMID 20962579]
3. Transcription factors without a cited paper, each regulates transcription of Tbx15: A0A8I5ZMQ8, A6IHU9, A6KC47, Egr1, Esr1, Fos, Foxa1, Hnf4a, Mitf, Prdm14 [PAZAR, DoRothEA confidence D]; A6ILF7, Ep300, Sp1 [ENCODE-distal]; Atf4, E2f5, Hhex, Nfe2l1, Pax6, Zfp644 [ReMap, DoRothEA confidence D]; Suz12, Tcf12 [ENCODE-proximal]